Organism: Amaranthus hypochondriacus
Source: AhypochondriacusCyc enzyme list, placed on PMN pathways by enzyme name (computationally predicted pathway/genome database)

Steps:
1. a long-chain fatty acid + coenzyme A + ATP => a long-chain fatty acyl-CoA + diphosphate + AMP (EC 6.2.1.3)
   enzyme: Very long-chain acyl-CoA synthetase, encoded by AH000118, AH002111, AH001862, AH018086, AH005186, AH017664, AH011319, AH007557, AH009570, AH008872, AH002724

Genes (11): AH000118, AH002111, AH001862, AH018086, AH005186, AH017664, AH011319, AH007557, AH009570, AH008872, AH002724

This is the pathway long-chain fatty acid activation

Identifier: PWY-5143
Synonyms: long-chain acyl-CoA synthetase pathway
Pathway class: Metabolite Activation; Fatty Acid and Lipid Biosynthesis
Evidence in the reference record: experimental

Summary (from the reference record of this pathway):
Acyl-CoA synthetases (ACS) are important in intracellular movements of fatty acids. Intracellular membranes are generally barriers of acyl-CoAs, thus fatty acid transport involves the generation of free fatty acids and subsequent activation to acyl-CoAs after crossing the membrane. Acyl-CoAs are substrates for the biosynthesis of seed storage lipids, membrane lipids, wax, cutin and suberin. In plant cells, ACS activity has been detected in plastids, oil bodies, peroxisomes, mitochondria, and the ER. The Arabidopsis genome has nine functional genes encoding acyl-CoA synthetase[PMID 12177484]. Genetic and biochemical evidence have sorted physiological roles for some of them. The plastidial LACS9 contributes to the activation of de novo synthesized fatty acids during their exporting from the chloroplast[PMID 12177483]. LACS6 and LACS7 are peroxisome-localized and are involved in fatty acids beta-oxidation (fatty acid β-oxidation II (peroxisome)) in the peroxisome[PMID 12366803]. LACS2 is required for cutin biosynthesis (cutin biosynthesis). LACS2 was shown to activate the cutin monomer 16-hydroxypalmitate[PMID 14973169]. The resulted 16-hydroxypalmitoyl-CoA is a substrate for the second hydroxylation to yield another cutin monomer 10,16-dihydroxypalmitate.
